A KEGG organism pathway
Organism: Aeropyrum camini (Prokaryotes > Archaea > Thermoproteota > Aeropyrum)
Derived from the reference map by orthology, which does not show that the pathway is active here.
Only part of this genome's gene assignments is listed here.

## Reaction sequence 1
(1) L-Methionine => S-Adenosyl-L-methionine. Orthophosphate + Diphosphate + S-Adenosyl-L-methionine <=> ATP + L-Methionine + H2O (R00177, EC 2.5.1.6). Catalysed by S-adenosylmethionine synthetase: mat (ACAM_1002).
(2) S-Adenosyl-L-methionine => S-Adenosyl-L-homocysteine. S-Adenosyl-L-methionine + DNA cytosine <=> S-Adenosyl-L-homocysteine + 5-Methylcytosine in DNA (R04858, EC 2.1.1.37). Catalysed by DNA (cytosine-5)-methyltransferase 1: ACAM_1258.
(3) S-Adenosyl-L-homocysteine => L-Homocysteine. S-Adenosyl-L-homocysteine + H2O <=> Adenosine + L-Homocysteine (R00192, EC 3.13.2.1). Catalysed by adenosylhomocysteinase: ahcY (ACAM_0475).
(4) L-Serine + L-Homocysteine => L-Cystathionine. L-Serine + L-Homocysteine <=> L-Cystathionine + H2O (R01290, EC 4.2.1.22). Catalysed by cystathionine beta-synthase: ACAM_0775; cysteine synthase / O-phosphoserine sulfhydrylase / cystathionine beta-synthase: cysK (ACAM_0997).

## Reaction sequence 2 (genes listed for only part of it)
(1) L-Aspartate => 4-Phospho-L-aspartate. ATP + L-Aspartate <=> ADP + 4-Phospho-L-aspartate (R00480, EC 2.7.2.4). Catalysed by aspartate kinase: lysC (ACAM_0728).
(2) 4-Phospho-L-aspartate => L-Aspartate 4-semialdehyde. L-Aspartate 4-semialdehyde + Orthophosphate + NADP+ <=> 4-Phospho-L-aspartate + NADPH + H+ (R02291, EC 1.2.1.11). Catalysed by aspartate-semialdehyde dehydrogenase: asd (ACAM_0729).
(3) L-Aspartate 4-semialdehyde <=> L-Homoserine. L-Homoserine + NAD+ <=> L-Aspartate 4-semialdehyde + NADH + H+ (R01773, EC 1.1.1.3). Catalysed by homoserine dehydrogenase: hom (ACAM_0730). Alternatively: L-Homoserine + NADP+ <=> L-Aspartate 4-semialdehyde + NADPH + H+ (R01775, EC 1.1.1.3). Catalysed by homoserine dehydrogenase: hom.
(4) L-Homoserine <=> O-Succinyl-L-homoserine. Reaction R01777.
(5) O-Succinyl-L-homoserine => L-Cystathionine. O-Succinyl-L-homoserine + L-Cysteine <=> L-Cystathionine + Succinate (R03260, EC 2.5.1.48). Catalysed by cystathionine gamma-synthase: metB (ACAM_1289).
(6) From the product of step 3: L-Homoserine => O-Phospho-L-homoserine. ATP + L-Homoserine <=> ADP + O-Phospho-L-homoserine (R01771, EC 2.7.1.39). Catalysed by homoserine kinase: thrB (ACAM_1288).
(7) O-Phospho-L-homoserine => L-Cystathionine. Reaction R13363.
(8) L-Cystathionine => L-Homocysteine. Reaction R01286.
(9) L-Homocysteine => L-Methionine. 5-Methyltetrahydropteroyltri-L-glutamate + L-Homocysteine <=> Tetrahydropteroyltri-L-glutamate + L-Methionine (R04405, EC 2.1.1.14). Catalysed by 5-methyltetrahydropteroyltriglutamate--homocysteine methyltransferase: metE (ACAM_1275), ACAM_1276.

## Further reactions
  S-Adenosyl-L-methionine => S-Adenosylmethioninamine. S-Adenosyl-L-methionine + H+ <=> S-Adenosylmethioninamine + CO2 (R00178, EC 4.1.1.50). Catalysed by S-adenosylmethionine decarboxylase: speH (ACAM_0060), speH (ACAM_0480).
  S-Adenosylmethioninamine => 5'-Methylthioadenosine. S-Adenosylmethioninamine + Putrescine <=> 5'-Methylthioadenosine + Spermidine (R01920, EC 2.5.1.16). Catalysed by spermidine synthase: speE (ACAM_0538).
  5'-Methylthioadenosine => S-Methyl-5-thio-D-ribose 1-phosphate. 5'-Methylthioadenosine + Orthophosphate <=> Adenine + S-Methyl-5-thio-D-ribose 1-phosphate (R01402, EC 2.4.2.28). Catalysed by 5'-methylthioadenosine phosphorylase: mtaP (ACAM_0655), ACAM_1184.
  S-Methyl-5-thio-D-ribose 1-phosphate <=> S-Methyl-5-thio-D-ribulose 1-phosphate (R04420, EC 5.3.1.23). Catalysed by methylthioribose-1-phosphate isomerase: mtnA (ACAM_0510).
  L-Cystathionine <=> L-Cysteine. L-Cystathionine + H2O <=> L-Cysteine + Ammonia + 2-Oxobutanoate (R01001, EC 4.4.1.1). Catalysed by cystathionine gamma-lyase: ACAM_0776.
  O-Acetyl-L-serine + Hydrogen sulfide => L-Cysteine. O-Acetyl-L-serine + Hydrogen sulfide <=> L-Cysteine + Acetate (R00897, EC 2.5.1.47, 2.5.1.65). Catalysed by cysteine synthase / O-phosphoserine sulfhydrylase / cystathionine beta-synthase: cysK.
  O-Acetyl-L-homoserine => L-Homocysteine. O-Acetyl-L-homoserine + Thiosulfate + Thioredoxin + H+ <=> L-Homocysteine + Sulfite + Thioredoxin disulfide + Acetate (R02026). Catalysed by cystathionine gamma-synthase: metB.
  O-Acetyl-L-homoserine => L-Cystathionine. O-Acetyl-L-homoserine + L-Cysteine <=> L-Cystathionine + Acetate (R03217, EC 2.5.1.48). Catalysed by cystathionine gamma-synthase: metB.
  O-Succinyl-L-homoserine => 2-Oxobutanoate. O-Succinyl-L-homoserine + H2O <=> 2-Oxobutanoate + Succinate + Ammonia (R00999, EC 2.5.1.48). Catalysed by cystathionine gamma-synthase: metB.
  O-Succinyl-L-homoserine => L-Homocysteine. O-Succinyl-L-homoserine + Hydrogen sulfide <=> L-Homocysteine + Succinate (R01288, EC 2.5.1.48). Catalysed by cystathionine gamma-synthase: metB.
  L-Cysteine <=> Pyruvate. L-Cysteine + H2O <=> Hydrogen sulfide + Pyruvate + Ammonia (R00782, EC 4.4.1.1). Catalysed by cystathionine gamma-lyase: ACAM_0776.
  3-Sulfino-L-alanine => 3-Sulfinylpyruvate. 3-Sulfino-L-alanine + 2-Oxoglutarate <=> 3-Sulfinylpyruvate + L-Glutamate (R02619, EC 2.6.1.1). Catalysed by aspartate aminotransferase: aspC (ACAM_0499), aspC (ACAM_1406).
  Mercaptopyruvate => Pyruvate. Mercaptopyruvate + Thioredoxin <=> Hydrogen sulfide + Pyruvate + Thioredoxin disulfide (R03105, EC 2.8.1.2). Catalysed by thiosulfate/3-mercaptopyruvate sulfurtransferase: ACAM_1627.
  L-Cysteine <=> Mercaptopyruvate. L-Cysteine + 2-Oxoglutarate <=> Mercaptopyruvate + Glutamate (R00896, EC 2.6.1.1). Catalysed by aspartate aminotransferase: aspC.
  L-Cysteate <=> 3-Sulfopyruvate. L-Cysteate + 2-Oxoglutarate <=> 3-Sulfopyruvate + L-Glutamate (R02433, EC 2.6.1.1). Catalysed by aspartate aminotransferase: aspC.
  L-Cystine => Thiocysteine. L-Cystine + H2O <=> Pyruvate + Ammonia + Thiocysteine (R02408, EC 4.4.1.1). Catalysed by cystathionine gamma-lyase: ACAM_0776.
  L-Serine => O-Phospho-L-serine. ADP + L-Serine <=> AMP + O-Phospho-L-serine (R12342, EC 2.7.1.226). Catalysed by L-serine kinase (ADP): ACAM_0517.
  O-Phospho-L-serine => L-Cysteine. O-Phospho-L-serine + Hydrogen sulfide <=> L-Cysteine + Orthophosphate (R07274, EC 2.5.1.47, 2.5.1.65). Catalysed by cysteine synthase / O-phosphoserine sulfhydrylase / cystathionine beta-synthase: cysK.
  (2R)-3-Sulfolactate <=> 3-Sulfopyruvate. (2R)-3-Sulfolactate + NAD+ <=> 3-Sulfopyruvate + NADH + H+ (R07136, EC 1.1.1.37). Catalysed by malate dehydrogenase: mdh (ACAM_0497).

The pathway described above: Cysteine and methionine metabolism - Aeropyrum camini
KEGG pathway acj00270
Class: Metabolism > Amino acid metabolism

## Modules complete in this genome
  Methionine degradation (M00035)
  Cysteine biosynthesis, homocysteine + serine => cysteine (M00338)
